Organism: Enterococcus thailandicus. Proteins placed by automatic annotation (unreviewed entries).

Sub-pathway: FMN from riboflavin (ATP route)
Step 1 of 1: riboflavin kinase (EC 2.7.1.26); FAD synthase (EC 2.7.7.2). Genes: A6E74_09005 (A0A179EQB1)
  riboflavin + ATP = FMN + ADP + H(+) [RHEA:14357]
  FMN + ATP + H(+) = FAD + diphosphate [RHEA:17237]

Pathway: FMN biosynthesis (cofactor biosynthesis) in Enterococcus thailandicus.
